Organism: Tarenaya hassleriana
Source: MapMan bin assignment (PLAZA 5.0)

Genes assigned to this bin (1):
- THA.LOC104819103

MapMan bin: Carbohydrate metabolism > oxidative pentose phosphate pathway > non-oxidative phase > ribulose-phosphate 3-epimerase
Identifier: 3.9.2.2
Parent bin: Carbohydrate metabolism > oxidative pentose phosphate pathway > non-oxidative phase
